One subsystem of AGORA2 Bradyrhizobium japonicum USDA 110, a genome-scale metabolic model of Bradyrhizobium japonicum USDA 110, version 2.01: 17 reactions and 9 genes.

1. 1-deoxy-D-xylulose 5-phosphate synthase, EC 4.1.3.37
   Glyceraldehyde 3-phosphate + proton + Pyruvate => Carbon dioxide + 1-deoxy-D-xylulose 5-phosphate  (cytosol)
   Genes: 224911.5.2626.peg

2. 1-deoxy-D-xylulose reductoisomerase, reversible, EC 1.1.1.267
   1-deoxy-D-xylulose 5-phosphate + proton + Nicotinamide adenine dinucleotide phosphate - reduced <=> 2-C-methyl-D-erythritol 4-phosphate + Nicotinamide adenine dinucleotide phosphate  (cytosol)
   Genes: dxr

3. 2-C-methyl-D-erythritol 4-phosphate cytidylyltransferase, EC 2.7.7.60
   2-C-methyl-D-erythritol 4-phosphate + CTP + proton => 4-(cytidine 5-diphospho)-2-C-methyl-D-erythritol + Diphosphate  (cytosol)
   Genes: AAV28_RS19050

4. 4-(cytidine 5-diphospho)-2-C-methyl-D-erythritol kinase, EC 2.7.1.148
   4-(cytidine 5-diphospho)-2-C-methyl-D-erythritol + ATP => 2-phospho-4-(cytidine 5-diphospho)-2-C-methyl-D-erythritol + ADP + proton  (cytosol)
   Genes: AAV28_RS09075

5. 2-C-methyl-D-erythritol 2,4-cyclodiphosphate synthase, EC 4.6.1.12
   2-phospho-4-(cytidine 5-diphospho)-2-C-methyl-D-erythritol => 2-C-methyl-D-erythritol 2,4-cyclodiphosphate + CMP  (cytosol)
   Genes: AAV28_RS19050

6. 2C-methyl-D-erythritol 2,4 cyclodiphosphate dehydratase, EC 1.17.7.1
   2-C-methyl-D-erythritol 2,4-cyclodiphosphate + Nicotinamide adenine dinucleotide - reduced => 1-hydroxy-2-methyl-2-(E)-butenyl 4-diphosphate + Water + Nicotinamide adenine dinucleotide  (cytosol)
   Genes: ispG

7. 1-hydroxy-2-methyl-2-(E)-butenyl 4-diphosphate reductase (dmpp), EC 1.17.1.2
   1-hydroxy-2-methyl-2-(E)-butenyl 4-diphosphate + proton + Nicotinamide adenine dinucleotide - reduced => Dimethylallyl diphosphate + Water + Nicotinamide adenine dinucleotide  (cytosol)
   Genes: ispH or ispH

8. 4-hydroxy-3-methylbut-2-enyl diphosphate reductase (NADP), reversible, EC 1.17.1.2
   1-hydroxy-2-methyl-2-(E)-butenyl 4-diphosphate + proton + Nicotinamide adenine dinucleotide phosphate - reduced <=> Dimethylallyl diphosphate + Water + Nicotinamide adenine dinucleotide phosphate  (cytosol)
   Genes: ispH or ispH

9. 1-hydroxy-2-methyl-2-(E)-butenyl 4-diphosphate reductase (ipdp), EC 1.17.1.2
   1-hydroxy-2-methyl-2-(E)-butenyl 4-diphosphate + proton + Nicotinamide adenine dinucleotide - reduced => Water + Isopentenyl diphosphate + Nicotinamide adenine dinucleotide  (cytosol)
   Genes: ispH or ispH

10. all-trans-Heptaprenyltransferase, EC 2.5.1.90
   all-trans-Heptaprenyl diphosphate + Isopentenyl diphosphate => all-trans-Octaprenyl diphosphate + Diphosphate  (cytosol)

11. trans-hexaprenyltranstransferase, EC 2.5.1.30
   all-trans-Hexaprenyl diphosphate + Isopentenyl diphosphate => all-trans-Heptaprenyl diphosphate + Diphosphate  (cytosol)

12. Hexaprenyl-pyrophosphate-synthase, EC 2.5.1.83
   Farnesyl diphosphate + 3 Isopentenyl diphosphate => all-trans-Hexaprenyl diphosphate + 3 Diphosphate  (cytosol)

13. isopentenyl-diphosphateNAD(P)+ oxidoreductase, EC 1.17.1.2
   1-hydroxy-2-methyl-2-(E)-butenyl 4-diphosphate + proton + Nicotinamide adenine dinucleotide phosphate - reduced => Water + Isopentenyl diphosphate + Nicotinamide adenine dinucleotide phosphate  (cytosol)
   Genes: ispH or ispH

14. geranylgeranyltransferase, EC 2.5.1.32
   2 2-trans,6-trans,10-trans-geranylgeranyl diphosphate(3-) <=> Prephytoene diphosphate + Diphosphate  (cytosol)
   Genes: AAV28_RS20380 or hpnD

15. geranylgeranyltransferase, EC 2.5.1.32
   Prephytoene diphosphate <=> Phytoene + Diphosphate  (cytosol)
   Genes: AAV28_RS20380 or hpnD

16. geranylgeranyltransferase, EC 2.5.1.32
   Prephytoene diphosphate <=> 15-cis-Phytoene + Diphosphate  (cytosol)
   Genes: AAV28_RS20380 or hpnD

17. solanesyl-diphosphate:4-hydroxybenzoate nonaprenyltransferase
   4-hydroxybenzoate + all-trans-Nonaprenyl diphosphate; solanesyl diphosphate <=> Nonaprenyl-4-hydroxybenzoate + Diphosphate  (cytosol)
   Genes: ubiA

Subsystem: Terpenoid backbone biosynthesis